Organism: Gopherus evgoodei. Proteins placed by automatic annotation (unreviewed entries).

Sub-pathway: serotonin from L-tryptophan
Step 1 of 2: tryptophan 5-monooxygenase (EC 1.14.16.4). Genes: TPH1 (A0A8C4WDS6), TPH2 (A0A8C4XVT6)
  (6R)-L-erythro-5,6,7,8-tetrahydrobiopterin + L-tryptophan + O2 = 5-hydroxy-L-tryptophan + (4aS,6R)-4a-hydroxy-L-erythro-5,6,7,8-tetrahydrobiopterin [RHEA:16709]

Pathway: serotonin biosynthesis (aromatic compound metabolism) in Gopherus evgoodei.
